Organism: Postia placenta MAD-698-R-SB12. Proteins placed by automatic annotation (unreviewed entries).

Sub-pathway: phosphatidylglycerol from CDP-diacylglycerol
Step 1 of 2: CDP-diacylglycerol--glycerol-3-phosphate 1-phosphatidyltransferase (EC 2.7.8.5). Genes: POSPLADRAFT_1054229 (A0A1X6NAT7)
  a CDP-1,2-diacyl-sn-glycerol + sn-glycerol 3-phosphate = a 1,2-diacyl-sn-glycero-3-phospho-(1'-sn-glycero-3'-phosphate) + CMP + H(+) [RHEA:12593]

Pathway: phosphatidylglycerol biosynthesis (phospholipid metabolism) in Postia placenta MAD-698-R-SB12.
